Organism: Actinophytocola xanthii. Proteins placed by automatic annotation (unreviewed entries).

Sub-pathway: NH(3) and pyruvate from L-alanine
Step 1 of 1: alanine dehydrogenase (EC 1.4.1.1). Genes: BU204_03285 (A0A1Q8CX21)
  L-alanine + NAD(+) + H2O = pyruvate + NH4(+) + NADH + H(+) [RHEA:18405]

Pathway: L-alanine degradation via dehydrogenase pathway (amino-acid degradation) in Actinophytocola xanthii.
